Lipids in Gemmobacter megaterium DSM 26375
Subsystem of EMBL GEMs Gemmobacter megaterium DSM 26375, a genome-scale metabolic model of Gemmobacter megaterium DSM 26375. It holds 5 reactions and 4 genes.
The model file names no subsystems; reactions are grouped by the subsystem or pathway that their identifiers have in BiGG, VMH, KEGG or MetaCyc, so a group may be only a fragment of its pathway.

1. Acetyl CoA C acyltransferase  decanoyl CoA (ACACT5r_1), EC 2.3.1.16
   Acetyl-CoA + Decanoyl CoA ⇌ 3-Oxododecanoyl-CoA + CoA  (cytosol)
   Genes: WP_076533340.1

2. Acetyl CoA C acyltransferase  dodecanoyl CoA (ACACT6r_1)
   Acetyl-CoA + Dodecanoyl CoA n C120CoA ⇌ 3-Oxotetradecanoyl-CoA + CoA  (cytosol)
   Genes: WP_076533340.1

3. Acyl CoA dehydrogenase  2 methylbutnoyl CoA (ACOAD20), EC 1.3.99.2
   O2 + 2 2-Methylbutanoyl-CoA → 2 H2O + 2 Trans-2-Methylbut-2-enoyl-CoA  (cytosol)
   Genes: WP_076528565.1 or WP_076531916.1

4. Acyl CoA dehydrogenase  decanoyl CoA (ACOAD4_1), EC 1.1.1, 1.3.99.3
   NAD+ + Decanoyl CoA ⇌ Trans-Dec-2-enoyl-CoA + H+ + NADH  (cytosol)
   Genes: WP_076528565.1 or WP_076533329.1

5. Acyl CoA dehydrogenase  dodecanoyl CoA (ACOAD5_1)
   NAD+ + Dodecanoyl CoA n C120CoA ⇌ H+ + NADH + Trans Dodec 2 enoyl CoA  (cytosol)
   Genes: WP_076528565.1 or WP_076533329.1